Organism: Oryza alta
Source: MapMan bin assignment (PLAZA 5.0)

Gamma-lyase (2):
GWHGAZTO009396, GWHGAZTO061711

MapMan bin: Amino acid metabolism > degradation > methionine
Identifier: 4.2.9
Parent bin: Amino acid metabolism > degradation
Child terms with annotated genes: Amino acid metabolism > degradation > methionine > methionine gamma-lyase (2)
